Organism: Zostera marina
Source: MapMan bin assignment (PLAZA 5.0)

Genes assigned to this bin (2):
- Zosma06g11110
- Zosma481g00070

MapMan bin: Coenzyme metabolism > biotin biosynthesis > 7-keto-8-aminopelargonic acid (KAPA) synthase
Identifier: 7.6.1
Parent bin: Coenzyme metabolism > biotin biosynthesis
